Organism: Spirosoma rhododendri. Proteins placed by automatic annotation (unreviewed entries).

Member: phosphatidylglycerol--prolipoprotein diacylglyceryl transferase (EC 2.5.1.145). Genes: lgt (HH216_10515, A0A7L5DK25)
  L-cysteinyl-[prolipoprotein] + a 1,2-diacyl-sn-glycero-3-phospho-(1'-sn-glycerol) = an S-1,2-diacyl-sn-glyceryl-L-cysteinyl-[prolipoprotein] + sn-glycerol 1-phosphate + H(+) [RHEA:56712]

Pathway: lipoprotein biosynthesis (diacylglyceryl transfer) (protein modification) in Spirosoma rhododendri.
